# Pyruvate metabolism - Azospirillum ramasamyi
KEGG pathway azm00620
Organism: Azospirillum ramasamyi (Prokaryotes > Bacteria > Alphaproteobacteria > Azospirillum)
Derived from the reference map by orthology, which does not show that the pathway is active here.
Class: Metabolism > Carbohydrate metabolism

[Pyruvate oxidation, pyruvate => acetyl-CoA (module M00307, complete in this genome)]
(1) Pyruvate + Thiamin diphosphate => 2-(alpha-Hydroxyethyl)thiamine diphosphate. Pyruvate + Thiamin diphosphate <=> 2-(alpha-Hydroxyethyl)thiamine diphosphate + CO2 (R00014, EC 1.2.4.1). Catalysed by pyruvate dehydrogenase E1 component subunit alpha: pdhA (DM194_04720); pyruvate dehydrogenase E1 component subunit beta: DM194_04715; pyruvate dehydrogenase E1 component: DM194_14450.
(2) 2-(alpha-Hydroxyethyl)thiamine diphosphate + Enzyme N6-(lipoyl)lysine <=> [Dihydrolipoyllysine-residue acetyltransferase] S-acetyldihydrolipoyllysine + Thiamin diphosphate (R03270, EC 1.2.4.1). Catalysed by pyruvate dehydrogenase E1 component subunit alpha: pdhA; pyruvate dehydrogenase E1 component subunit beta: DM194_04715; pyruvate dehydrogenase E1 component: DM194_14450.
(3) [Dihydrolipoyllysine-residue acetyltransferase] S-acetyldihydrolipoyllysine <=> Acetyl-CoA + Enzyme N6-(dihydrolipoyl)lysine. Acetyl-CoA + Enzyme N6-(dihydrolipoyl)lysine <=> CoA + [Dihydrolipoyllysine-residue acetyltransferase] S-acetyldihydrolipoyllysine (R02569, EC 2.3.1.12). Catalysed by pyruvate dehydrogenase E2 component (dihydrolipoyllysine-residue acetyltransferase): DM194_02695, DM194_04710.
* Alternative to steps 1-3: Pyruvate => Acetyl-CoA. Pyruvate + CoA + NAD+ <=> Acetyl-CoA + CO2 + NADH + H+ (R00209, EC 1.2.1.104). Catalysed by pyruvate dehydrogenase E1 component subunit alpha: pdhA; pyruvate dehydrogenase E1 component subunit beta: DM194_04715; pyruvate dehydrogenase E1 component: DM194_14450; dihydrolipoyl dehydrogenase: DM194_09810, lpdA (DM194_04700); pyruvate dehydrogenase E2 component (dihydrolipoyllysine-residue acetyltransferase): DM194_02695, DM194_04710. Alternatively: 2 Reduced ferredoxin + Acetyl-CoA + CO2 + 2 H+ <=> 2 Oxidized ferredoxin + Pyruvate + CoA (R01196, EC 1.2.7.1). Catalysed by pyruvate-ferredoxin/flavodoxin oxidoreductase: nifJ (DM194_17500). Alternatively: Pyruvate + CoA + Oxidized flavodoxin <=> Acetyl-CoA + CO2 + Reduced flavodoxin (R10866, EC 1.2.8.1). Catalysed by pyruvate-ferredoxin/flavodoxin oxidoreductase: nifJ.
(4) Enzyme N6-(dihydrolipoyl)lysine <=> Enzyme N6-(lipoyl)lysine. Enzyme N6-(dihydrolipoyl)lysine + NAD+ <=> Enzyme N6-(lipoyl)lysine + NADH + H+ (R07618, EC 1.8.1.4). Catalysed by dihydrolipoyl dehydrogenase: DM194_09810, lpdA.

[Phosphate acetyltransferase-acetate kinase pathway, acetyl-CoA => acetate (module M00579, complete in this genome)]
(1) Acetyl-CoA <=> Acetyl phosphate. Acetyl-CoA + Orthophosphate <=> CoA + Acetyl phosphate (R00230, EC 2.3.1.8). Catalysed by phosphate acetyltransferase: DM194_02195, DM194_20020.
(2) Acetyl phosphate <=> Acetate. ATP + Acetate <=> ADP + Acetyl phosphate (R00315, EC 2.7.2.1). Catalysed by acetate kinase: DM194_02200, DM194_20015.

[CAM (Crassulacean acid metabolism), dark (module M00168, complete in this genome)]
(1) Phosphoenolpyruvate + CO2 => Oxaloacetate. Orthophosphate + Oxaloacetate <=> H2O + Phosphoenolpyruvate + CO2 (R00345, EC 4.1.1.31). Catalysed by phosphoenolpyruvate carboxylase: DM194_25715.
(2) Oxaloacetate <=> (S)-Malate. (S)-Malate + NAD+ <=> Oxaloacetate + NADH + H+ (R00342, EC 1.1.1.37). Catalysed by malate dehydrogenase: mdh (DM194_00585).

[CAM (Crassulacean acid metabolism), light (module M00169, complete in this genome)]
(1) (S)-Malate <=> Pyruvate + CO2. (S)-Malate + NADP+ <=> Pyruvate + CO2 + NADPH + H+ (R00216, EC 1.1.1.40). Catalysed by malate dehydrogenase (oxaloacetate-decarboxylating)(NADP+): DM194_11630, DM194_13455.
(2) Pyruvate <=> Phosphoenolpyruvate. ATP + Pyruvate + Orthophosphate <=> AMP + Phosphoenolpyruvate + Diphosphate (R00206, EC 2.7.9.1). Catalysed by pyruvate, orthophosphate dikinase: DM194_15930, DM194_00480.

[Further reactions]
* Phosphoenolpyruvate => Pyruvate. ATP + Pyruvate <=> ADP + Phosphoenolpyruvate (R00200, EC 2.7.1.40). Catalysed by pyruvate kinase: pyk (DM194_23800), pyk (DM194_15520), pyk (DM194_15915).
* Acetyl phosphate => Acetate. Acetyl phosphate + H2O <=> Acetate + Orthophosphate (R00317, EC 3.6.1.7). Catalysed by acylphosphatase: DM194_00790.
* Acetyl-CoA + Formate <=> Pyruvate. Acetyl-CoA + Formate <=> CoA + Pyruvate (R00212, EC 2.3.1.54). Catalysed by formate C-acetyltransferase: DM194_17480.
* Acetate <=> Acetyl adenylate. ATP + Acetate <=> Diphosphate + Acetyl adenylate (R00316, EC 6.2.1.1). Catalysed by acetyl-CoA synthetase: DM194_15555, DM194_13425, acs (DM194_09415).
* Acetyl adenylate <=> Acetyl-CoA. Acetyl adenylate + CoA <=> AMP + Acetyl-CoA (R00236, EC 6.2.1.1). Catalysed by acetyl-CoA synthetase: DM194_15555, DM194_13425, acs.
* Acetyl-CoA => Acetoacetyl-CoA. 2 Acetyl-CoA <=> CoA + Acetoacetyl-CoA (R00238, EC 2.3.1.9). Catalysed by acetyl-CoA C-acetyltransferase: DM194_19325, DM194_17015, DM194_08800, DM194_14530.
* Acetyl-CoA => (R)-2-Hydroxybutane-1,2,4-tricarboxylate. Acetyl-CoA + H2O + 2-Oxoglutarate <=> (R)-2-Hydroxybutane-1,2,4-tricarboxylate + CoA (R00271, EC 2.3.3.14). Catalysed by homocitrate synthase NifV: nifV (DM194_01955).
* Acetyl-CoA => (S)-Malate. (S)-Malate + CoA <=> Acetyl-CoA + H2O + Glyoxylate (R00472, EC 2.3.3.9). Catalysed by malate synthase: DM194_09975, DM194_17320.
* Pyruvate => Acetate. Pyruvate + Ubiquinone + H2O <=> Acetate + Ubiquinol + CO2 (R03145, EC 1.2.5.1). Catalysed by pyruvate dehydrogenase (quinone): DM194_20405.
* Acetate <=> Acetyl-CoA. Succinyl-CoA + Acetate <=> Acetyl-CoA + Succinate (R10343, EC 2.8.3.18). Catalysed by succinyl-CoA:acetate CoA-transferase: DM194_22700.
* Acetyl-CoA => Malonyl-CoA. ATP + Acetyl-CoA + HCO3- <=> ADP + Orthophosphate + Malonyl-CoA (R00742, EC 6.4.1.2). Catalysed by acetyl-CoA carboxylase, biotin carboxylase subunit: accC (DM194_03515); acetyl-CoA carboxylase carboxyl transferase subunit alpha: DM194_10085; acetyl-CoA carboxylase carboxyl transferase subunit beta: DM194_11295; acetyl-CoA carboxylase biotin carboxyl carrier protein: accB (DM194_03510).
* Acetyl-CoA => alpha-Isopropylmalate. alpha-Isopropylmalate + CoA <=> Acetyl-CoA + 3-Methyl-2-oxobutanoic acid + H2O (R01213, EC 2.3.3.13). Catalysed by 2-isopropylmalate synthase: leuA (DM194_08395), DM194_09300.
* (R)-Lactate => Pyruvate. (R)-Lactate + 2 Ferricytochrome c <=> Pyruvate + 2 Ferrocytochrome c + 2 H+ (R00197, EC 1.1.2.4). Catalysed by D-lactate dehydrogenase (cytochrome): DM194_19905, DM194_02715.
* (R)-Lactate => Pyruvate. (R)-Lactate + Acceptor <=> Pyruvate + Reduced acceptor (R00297, EC 1.1.99.6). Catalysed by D-lactate dehydrogenase: DM194_25210.
* Phosphoenolpyruvate => Pyruvate. Nucleoside triphosphate + Pyruvate <=> NDP + Phosphoenolpyruvate (R02320, EC 2.7.1.40). Catalysed by pyruvate kinase: pyk.
* Oxaloacetate <=> Phosphoenolpyruvate. GTP + Oxaloacetate <=> GDP + Phosphoenolpyruvate + CO2 (R00431, EC 4.1.1.32). Catalysed by phosphoenolpyruvate carboxykinase (GTP): DM194_11405.
* Oxaloacetate <=> Phosphoenolpyruvate. ITP + Oxaloacetate <=> IDP + Phosphoenolpyruvate + CO2 (R00726, EC 4.1.1.32). Catalysed by phosphoenolpyruvate carboxykinase (GTP): DM194_11405.
* (S)-Malate <=> Fumarate. (S)-Malate <=> Fumarate + H2O (R01082, EC 4.2.1.2). Catalysed by fumarate hydratase, class I: DM194_14465; fumarate hydratase, class II: fumC (DM194_05540).
* (S)-Lactate => Pyruvate. (S)-Lactate + 2 Ferricytochrome c <=> Pyruvate + 2 Ferrocytochrome c + 2 H+ (R00196, EC 1.1.2.3). Catalysed by L-lactate dehydrogenase (cytochrome): DM194_20305.
* (S)-Lactate <=> Pyruvate. (S)-Lactate + NAD+ <=> Pyruvate + NADH + H+ (R00703, EC 1.1.1.27). Catalysed by L-lactate dehydrogenase: DM194_11345.
* Ethanol <=> Acetaldehyde. Ethanol + NADP+ <=> Acetaldehyde + NADPH + H+ (R00746, EC 1.1.1.2). Catalysed by alcohol dehydrogenase (NADP+): DM194_01000.
* Acetaldehyde <=> Acetyl-CoA. Acetaldehyde + CoA + NAD+ <=> Acetyl-CoA + NADH + H+ (R00228, EC 1.2.1.10). Catalysed by acetaldehyde dehydrogenase / alcohol dehydrogenase: DM194_21235.
* Acetaldehyde <=> Acetate. Acetaldehyde + NADP+ + H2O <=> Acetate + NADPH + H+ (R00711, EC 1.2.1.-). Catalysed by aldehyde dehydrogenase: DM194_22730.
* Ethanol <=> Acetaldehyde. Ethanol + NAD+ <=> Acetaldehyde + NADH + H+ (R00754, EC 1.1.1.1). Catalysed by S-(hydroxymethyl)glutathione dehydrogenase / alcohol dehydrogenase: DM194_19405; acetaldehyde dehydrogenase / alcohol dehydrogenase: DM194_21235; alcohol dehydrogenase, propanol-preferring: DM194_14305.
* (R)-S-Lactoylglutathione => (R)-Lactate. (R)-S-Lactoylglutathione + H2O <=> Glutathione + (R)-Lactate (R01736, EC 3.1.2.6). Catalysed by hydroxyacylglutathione hydrolase: gloB (DM194_25350), DM194_17300.
* (R)-Lactaldehyde <=> Methylglyoxal. (R)-Lactaldehyde + NAD+ <=> Methylglyoxal + NADH + H+ (R02527, EC 1.1.1.79). Catalysed by glyoxylate/hydroxypyruvate reductase: DM194_00120.
* (R)-S-Lactoylglutathione <=> Methylglyoxal. (R)-S-Lactoylglutathione <=> Glutathione + Methylglyoxal (R02530, EC 4.4.1.5). Catalysed by lactoylglutathione lyase: gloA (DM194_04005).
* Ethanol <=> Acetaldehyde. Ethanol + 2 Ferricytochrome c <=> 2 Ferrocytochrome c + Acetaldehyde + 2 H+ (R05198, EC 1.1.2.8). Catalysed by alcohol dehydrogenase (cytochrome c): DM194_20185.

[Modules complete in this genome]
* Phosphate acetyltransferase-acetate kinase pathway, acetyl-CoA => acetate (M00579)
* CAM (Crassulacean acid metabolism), dark (M00168)
* Pyruvate oxidation, pyruvate => acetyl-CoA (M00307)
* CAM (Crassulacean acid metabolism), light (M00169)
